Organism: Streptomyces klenkii. Proteins placed by automatic annotation (unreviewed entries).

Sub-pathway: AMP from IMP
Step 1 of 2: adenylosuccinate synthase (EC 6.3.4.4). Genes: purA (D7231_10210, A0A3B0BK86)
  IMP + L-aspartate + GTP = N(6)-(1,2-dicarboxyethyl)-AMP + GDP + phosphate + 2 H(+) [RHEA:15753]
Step 2 of 2: adenylosuccinate lyase (EC 4.3.2.2). Genes: D7231_27975 (A0A3B0AXD3)
  N(6)-(1,2-dicarboxyethyl)-AMP = fumarate + AMP [RHEA:16853]
  (2S)-2-[5-amino-1-(5-phospho-beta-D-ribosyl)imidazole-4-carboxamido]succinate = 5-amino-1-(5-phospho-beta-D-ribosyl)imidazole-4-carboxamide + fumarate [RHEA:23920]

Pathway: AMP biosynthesis via de novo pathway (purine metabolism) in Streptomyces klenkii.
